7,8-dihydroneopterin triphosphate biosynthesis in Rothia koreensis

Class: Cofactor biosynthesis. Proteins placed by automatic annotation (unreviewed entries).

Sub-pathway: 7,8-dihydroneopterin triphosphate from GTP
Step 1 of 1: GTP cyclohydrolase I (EC 3.5.4.16). Genes: folE (GMA10_04325, A0A7K1LGX7)
  GTP + H2O = 7,8-dihydroneopterin 3'-triphosphate + formate + H(+) [RHEA:17473]
